EMBL GEMs Intrasporangium oryzae NRRL B 24470: Fatty Acid Degradation
Organism: Intrasporangium oryzae NRRL B 24470
3 reactions and 7 genes.
The model file names no subsystems; reactions are grouped by the subsystem or pathway that their identifiers have in BiGG, VMH, KEGG or MetaCyc, so a group may be only a fragment of its pathway.

- Crotonoyl-CoA + H+ + Nicotinamide adenine dinucleotide - reduced → Butanoyl-CoA + Nicotinamide adenine dinucleotide in the cytosol. Acyl-CoA dehydrogenase (butanoyl-CoA) (EC 1.3.99.2), encoded by WP_034802232.1 or WP_034806721.1 or WP_034808934.1 or WP_034809098.1.
- H+ + Trans-Hex-2-enoyl-CoA + Nicotinamide adenine dinucleotide - reduced → Hexanoyl-CoA (n-C6:0CoA) + Nicotinamide adenine dinucleotide in the cytosol. Acyl-CoA dehydrogenase (hexanoyl-CoA) (EC 1.3.1.44), encoded by WP_034802232.1 or WP_034806721.1 or WP_034808934.1.
- ATP + Coenzyme A + Tetradecanoate (n-C14:0) → AMP + Diphosphate + Tetradecanoyl-CoA (n-C14:0CoA) in the cytosol. Fatty acid  CoA ligase  tetradecanoate, encoded by WP_034803467.1 or WP_034810231.1 or WP_051510807.1.